# Integrin signaling - Dendroctonus ponderosae (mountain pine beetle)
KEGG pathway dpa04518
Organism: Dendroctonus ponderosae (mountain pine beetle) (Eukaryotes > Animals > Insects > Coleoptera)
Projected from a reference pathway through KEGG orthologs, so not all of it need apply to this organism.

Interactions and regulation (reference wiring, genes placed by orthology):
LanA group (LanA, LanB1, 109533302 [LAMA1_2], 109539434 [LAMC1], 109546383 [LAMC1]) activates mys.
Col4a1 group (Col4a1, 109540705 [COL2A], 109538613 [COL4A], 109544991 [COL9A]) activates mys.
LanA group activates mys.
Col4a1 group activates mys.
LanA group activates mys.
109534068 [THBS2S] activates mys.
LanA group activates mys.
109534068 [THBS2S] activates mys.
Col4a1 group activates mys.
Col4a1 group activates mys.
LanA group activates mys.
109534068 [THBS2S] activates the complex of mys + 109533948 [ITGA4].
LanB1 group (Col4a1, LanA, LanB1, 109540705 [COL2A], 109538613 [COL4A], 109544991 [COL9A], 109534068 [THBS2S], 109533302 [LAMA1_2], 109539434 [LAMC1], 109546383 [LAMC1]) activates the complex of mys + 109533948 [ITGA4].
The complex of mys + 109533948 [ITGA4] activates jbug/cher, rhea, 109537106 [VCL], 109543467 [PXN], 109535688 [ACTN1_4], 109546135 [FERMT2], the complex of 109541791 [PARV] + stck + Ilk, Fak and Src64B.
109543467 [PXN] activates 109534455 [ACTB_G1] group (109534455 [ACTB_G1], 109536631 [ACTB_G1], 109538069 [ACTB_G1], 109544131 [ACTB_G1], 125502359 [ACTB_G1]).
109537106 [VCL] activates 109534455 [ACTB_G1] group.
rhea activates 109534455 [ACTB_G1] group.
jbug/cher activates 109534455 [ACTB_G1] group.
The complex of 109541791 [PARV] + stck + Ilk activates 109534455 [ACTB_G1] group.
109535688 [ACTN1_4] activates 109534455 [ACTB_G1] group.
Src64B activates Pi3K21B/Pi3K92E.
Pi3K21B/Pi3K92E indirectly activates 109547011 [AKT].
109547011 [AKT] activates Tor by phosphorylation.
Fak activates Pi3K21B/Pi3K92E.
Ilk inhibits 109543135 [GSK3B] by phosphorylation.
Ilk activates 109547011 [AKT] by phosphorylation.
109543135 [GSK3B] inhibits 109544371 [CTNNB1] by phosphorylation.
109544371 [CTNNB1] indirectly activates 109541632 [CCND2].
Mtl group (Mtl, Rac1, 109533234 [RAC1], 109537504 [RAC1]) indirectly activates 109534455 [ACTB_G1] group.
109542387 [CDC42] indirectly activates 109534455 [ACTB_G1] group.
Egfr/109533006 [FLT1]/109535686 [FLT1] binds dock.
dock binds stck.

Genes:
109540705: collagen alpha-1(I) chain [K19719]
Col4a1 (109538611): collagen alpha-1(IV) chain [K06237]
109538613: collagen alpha-5(IV) chain [K06237]
109544991: collagen alpha-2(IX) chain [K08131]
109533302: laminin subunit alpha-1 [K05637]
LanA (109541736): laminin subunit alpha [K06240]
LanB1 (109537961): laminin subunit beta-1 isoform X1 [K05636]
109539434: laminin subunit gamma-1 [K05635]
109546383: laminin subunit gamma-1 isoform X1 [K05635]
mys (109545435): integrin beta-PS isoform X2 [K05719]
109534068: cartilage oligomeric matrix protein isoform X1 [K04659]
109533948: integrin alpha-4 isoform X1 [K06483]
jbug (109537263): filamin-A [K04437]
cher (109540952): filamin-A isoform X1 [K04437]
rhea (109534105): talin-1 isoform X1 [K06271]
109543467: paxillin isoform X1 [K05760]
109537106: vinculin isoform X1 [K05700]
109535688: alpha-actinin, sarcomeric isoform X1 [K05699]
109546135: unc-112-related protein [K17083]
109541791: beta-parvin [K06275]
Ilk (109544881): integrin-linked protein kinase [K06272; EC 2.7.11.1]
stck (109535285): LIM and senescent cell antigen-like-containing domain protein 1 isoform X1 [K23354]
109534455: actin, muscle [K05692]
109536631: actin-5C [K05692]
109538069: actin, muscle [K05692]
109544131: actin, cytoplasmic [K05692]
125502359: actin-5C [K05692]
109533234: ras-like GTP-binding protein RhoL [K04392]
109537504: ras-like GTP-binding protein RhoL isoform X1 [K04392]
Mtl (109538145): ras-related C3 botulinum toxin substrate 1 [K04392]
Rac1 (109541773): ras-related protein Rac1 [K04392]
109542387: cdc42 homolog [K04393]
109543135: glycogen synthase kinase-3 beta isoform X1 [K03083; EC 2.7.11.26]
109544371: armadillo segment polarity protein isoform X1 [K02105]
109541632: G1/S-specific cyclin-D2 [K10151]
109547011: RAC serine/threonine-protein kinase [K04456; EC 2.7.11.1]
Tor (109544499): serine/threonine-protein kinase Tor isoform X1 [K07203; EC 2.7.11.1]
Fak (109534059): focal adhesion kinase 1 [K05725; EC 2.7.10.2]
Src64B (109541750): tyrosine-protein kinase Src64B [K05704; EC 2.7.10.2]
Pi3K92E (109538758): phosphatidylinositol 4,5-bisphosphate 3-kinase catalytic subunit delta isoform [K00922; EC 2.7.1.153]
Pi3K21B (109540864): phosphatidylinositol 3-kinase regulatory subunit alpha isoform X1 [K02649]
Egfr (109536124): epidermal growth factor receptor [K04361; EC 2.7.10.1]
109533006: vascular endothelial growth factor receptor 1-like isoform X1 [K05096; EC 2.7.10.1]
109535686: vascular endothelial growth factor receptor 1 isoform X1 [K05096; EC 2.7.10.1]
dock (109542400): cytoplasmic protein NCK1 isoform X1 [K19862]
